A KEGG organism pathway
Organism: Lucilia sericata (common green bottle fly) (Eukaryotes > Animals > Insects > Diptera)
Genes are placed on KEGG's reference pathway by orthology. The organism may not use every step.

Reaction sequence 1:
1) D-Galactose <=> alpha-D-Galactose (R10619, EC 5.1.3.3). Catalysed by aldose 1-epimerase: 119606829, 119611807, 119611810, 119615480.
2) alpha-D-Galactose => alpha-D-Galactose 1-phosphate. ATP + alpha-D-Galactose <=> ADP + alpha-D-Galactose 1-phosphate (R01092, EC 2.7.1.6). Catalysed by galactokinase: 119610337.
3) alpha-D-Galactose 1-phosphate + UDP-glucose <=> UDP-alpha-D-galactose + D-Glucose 1-phosphate. UDP-glucose + alpha-D-Galactose 1-phosphate <=> D-Glucose 1-phosphate + UDP-alpha-D-galactose (R00955, EC 2.7.7.12). Catalysed by UDPglucose--hexose-1-phosphate uridylyltransferase: Galt (119615994).
4) UDP-alpha-D-galactose <=> UDP-glucose. UDP-glucose <=> UDP-alpha-D-galactose (R00291, EC 5.1.3.2). Catalysed by UDP-glucose 4-epimerase: Gale (119602598).

Further reactions:
D-Galactose <=> Galactitol. D-Galactose + NADH + H+ <=> Galactitol + NAD+ (R01093, EC 1.1.1.21). Catalysed by aldehyde reductase: 119604868, 119609315, 119609318, 119609319, 119612997, 119612998.
D-Tagatose 6-phosphate <=> D-Tagatose 1,6-bisphosphate. D-Tagatose 6-phosphate + ATP <=> D-Tagatose 1,6-bisphosphate + ADP (R03236, EC 2.7.1.11). Catalysed by 6-phosphofructokinase 1: Pfk (119599635).
D-Tagatose 6-phosphate <=> D-Tagatose 1,6-bisphosphate. CTP + D-Tagatose 6-phosphate <=> CDP + D-Tagatose 1,6-bisphosphate (R03237, EC 2.7.1.11). Catalysed by 6-phosphofructokinase 1: Pfk.
D-Tagatose 6-phosphate <=> D-Tagatose 1,6-bisphosphate. UTP + D-Tagatose 6-phosphate <=> UDP + D-Tagatose 1,6-bisphosphate (R03238, EC 2.7.1.11). Catalysed by 6-phosphofructokinase 1: Pfk.
D-Tagatose 6-phosphate <=> D-Tagatose 1,6-bisphosphate. ITP + D-Tagatose 6-phosphate <=> IDP + D-Tagatose 1,6-bisphosphate (R03239, EC 2.7.1.11). Catalysed by 6-phosphofructokinase 1: Pfk.
D-Galactose <=> Galactitol. D-Galactose + NADPH + H+ <=> Galactitol + NADP+ (R01095, EC 1.1.1.21). Catalysed by aldehyde reductase: 119604868, 119609315, 119609318, 119609319, 119612997, 119612998.
Lactose => alpha-D-Glucose + D-Galactose. Lactose + H2O <=> alpha-D-Glucose + D-Galactose (R01678, EC 3.2.1.23). Catalysed by beta-galactosidase: 119605023, 119608040, 119614698, 119614700.
alpha-D-Glucose <=> alpha-D-Glucose 6-phosphate. ATP + alpha-D-Glucose <=> ADP + alpha-D-Glucose 6-phosphate (R01786, EC 2.7.1.1). Catalysed by hexokinase: 119600301, 119600311, Hex-A (119607079), 119616186.
alpha-D-Glucose 6-phosphate <=> alpha-D-Glucose. alpha-D-Glucose 6-phosphate + H2O <=> alpha-D-Glucose + Orthophosphate (R01788, EC 3.1.3.9). Catalysed by glucose-6-phosphatase: G6P (119602201).
Sucrose => D-Glucose + D-Fructose. Sucrose + H2O <=> D-Fructose + D-Glucose (R00801, EC 3.2.1.20). Catalysed by alpha-glucosidase: 119599831, 119602621, 119611881, 119611882, 119611885, 119611887, 119611888, 119611890, 119611892, 119611893, 119611894, 119616039.
D-Glucose 1-phosphate <=> UDP-glucose. UTP + D-Glucose 1-phosphate <=> Diphosphate + UDP-glucose (R00289, EC 2.7.7.9). Catalysed by UTP--glucose-1-phosphate uridylyltransferase: UGP (119606243).
D-Glucose 1-phosphate <=> alpha-D-Glucose 6-phosphate (R00959, EC 5.4.2.2). Catalysed by phosphoglucomutase: Pgm2a (119606041), Pgm1 (119607730).

Compounds on the reference map, across all species:
UDP-glucose; D-Glucose; UDP-alpha-D-galactose; D-Fructose 6-phosphate; Sucrose; D-Fructose; D-Glucose 1-phosphate; Glycerone phosphate; Glycerol; D-Glyceraldehyde 3-phosphate; D-Galactose; myo-Inositol; D-Mannose; Lactose; alpha-D-Glucose; alpha-D-Galactose 1-phosphate; Raffinose; D-Glyceraldehyde; alpha-D-Glucose 6-phosphate; D-Sorbitol; D-Tagatose; D-Galactonate; alpha-D-Galactose; D-Tagatose 6-phosphate; D-Galactose 6-phosphate; N-Acetyl-D-galactosamine; 2-Dehydro-3-deoxy-D-galactonate; alpha-D-Galactosyl-(1->3)-1D-myo-inositol; 2-Dehydro-3-deoxy-6-phospho-D-galactonate; Stachyose; Galactitol; D-Galactosamine; D-Galactono-1,5-lactone; D-Galactono-1,4-lactone; UDP-alpha-D-galactofuranose; D-Tagatose 1,6-bisphosphate; Lactose 6'-phosphate; Melibiitol; Epimelibiose; 3-beta-D-Galactosyl-sn-glycerol; Melibiose; D-Gal alpha 1->6D-Gal alpha 1->6D-Glucose; Galactan; Galactitol 1-phosphate; N-Acetyl-D-galactosamine 6-phosphate; D-Galactosamine 6-phosphate

Name of this pathway: Galactose metabolism - Lucilia sericata (common green bottle fly)
KEGG pathway lsq00052
Class: Metabolism > Carbohydrate metabolism

Modules complete in this genome:
Galactose degradation, Leloir pathway, galactose => alpha-D-glucose-1P (M00632)
UDP-Gal biosynthesis, Gal => UDP-Gal (M00554)

Related pathways:
Glycolysis / Gluconeogenesis; Pentose phosphate pathway; Pentose and glucuronate interconversions; Fructose and mannose metabolism; Amino sugar and nucleotide sugar metabolism
